E_coli_KTE31_388739.3_r30_removed (MGXlab/DNNGIOR): Porphyrin and chlorophyll metabolism
Organism: Roseobacter sp. SK209-2-6
30 reactions and 32 genes.
The model file names no subsystems; reactions are grouped by the subsystem or pathway that their identifiers have in BiGG, VMH, KEGG or MetaCyc, so a group may be only a fragment of its pathway.

1. Uroporphyrinogen I carboxy-lyase (rxn03384_c0), EC 4.1.1.37
   UroporphyrinogenI + 4 H+ -> CoproporphyrinogenI + 4 CO2  (cytosol)
   Genes: fig|388739.3.peg.3723

2. S-Adenosyl-L-methionine:precorrin-4 C20-methyltransferase (rxn02775_c0), EC 2.1.1.130
   Precorrin 2 + S-Adenosyl-L-methionine <-> Precorrin 3A + S-Adenosyl-homocysteine + H+  (cytosol)
   Genes: fig|388739.3.peg.1960

3. Precorrin 5 <=> Precorrin 6X (rxn03534_c0), EC 2.1.1.152
   S-Adenosyl-L-methionine + Precorrin 5 + H2O <-> S-Adenosyl-homocysteine + Acetate + Precorrin 6A + 2 H+  (cytosol)
   Genes: fig|388739.3.peg.1968

4. S-adenosyl-L-methionine:precorrin-4 C11 methyltransferase (rxn03514_c0), EC 2.1.1.133
   Precorrin 4 + S-Adenosyl-L-methionine <-> S-Adenosyl-homocysteine + H+ + Precorrin 5  (cytosol)
   Genes: fig|388739.3.peg.1965

5. S-Adenosyl-L-methionine:precorrin-3B C17-methyltransferase (rxn03513_c0), EC 2.1.1.131
   Precorrin 3B + S-Adenosyl-L-methionine <-> S-Adenosyl-homocysteine + 2 H+ + Precorrin 4  (cytosol)
   Genes: fig|388739.3.peg.1961

6. precorrin-6Y:NADP+ oxidoreductase (rxn03492_c0), EC 1.3.1.54
   NADP + Precorrin 6B <-> NADPH + H+ + Precorrin 6A  (cytosol)
   Genes: fig|388739.3.peg.1962

7. precorrin-3A,NADH:oxygen oxidoreductase (20-hydroxylating) (rxn03532_c0), EC 1.14.13.83
   NADH + O2 + 2 H+ + Precorrin 3A -> H2O + NAD + Precorrin 3B  (cytosol)
   Genes: fig|388739.3.peg.1958

8. ATP:cob(I)yrinic acid-a,c-diamide Cobeta-adenosyltransferase (rxn03535_c0), EC 2.5.1.17
   Cob(I)yrinate diamide + ATP + H+ -> Triphosphate + Adenosyl cobyrinate diamide  (cytosol)
   Genes: fig|388739.3.peg.1954 or fig|388739.3.peg.2811

9. 5-aminolevulinate hydro-lyase (adding 5-aminolevulinate and cyclizing; porphobilinogen-forming) (rxn00029_c0), EC 4.2.1.24
   2 5-Aminolevulinate -> 2 H2O + H+ + Porphobilinogen  (cytosol)
   Genes: fig|388739.3.peg.867

10. porphobilinogen:(4-[2-carboxyethyl]-3-[carboxymethyl]pyrrol-2-yl)methyltransferase (hydrolysing) (rxn00060_c0), EC 2.5.1.61, 4.3.1.8
   4 Porphobilinogen + H2O -> Hydroxymethylbilane + 4 NH3  (cytosol)
   Genes: fig|388739.3.peg.3724

11. Hydroxymethylbilane hydro-lyase(cyclizing) (rxn02264_c0), EC 4.2.1.75
   Hydroxymethylbilane <-> UroporphyrinogenIII + H2O  (cytosol)
   Genes: fig|388739.3.peg.1680

12. Uroporphyrinogen-III carboxy-lyase (rxn02288_c0), EC 4.1.1.37
   4 H+ + UroporphyrinogenIII -> 4 CO2 + CoproporphyrinogenIII  (cytosol)
   Genes: fig|388739.3.peg.3723

13. coproporphyrinogen-III:S-adenosyl-L-methionine oxidoreductase(decarboxylating) (rxn04704_c0), EC 1.3.98.3, 1.3.99.22
   CoproporphyrinogenIII + 2 S-Adenosyl-L-methionine -> ProtoporphyrinogenIX + 2 5'-Deoxyadenosine + 2 CO2 + 2 L-Methionine  (cytosol)
   Genes: fig|388739.3.peg.2657 or fig|388739.3.peg.2929

14. L-threonine-O-3-phosphate carboxy-lyase (rxn04385_c0), EC 4.1.1.81
   L-Threonine phosphate + H+ -> CO2 + (R)-1-Aminopropan-2-yl phosphate  (cytosol)
   Genes: fig|388739.3.peg.1186

15. adenosylcobyric acid:(R)-1-aminopropan-2-yl phosphate ligase (rxn04384_c0), EC 6.3.1.10
   (R)-1-Aminopropan-2-yl phosphate + Adenosylcobyric acid + ATP -> Adenosyl cobinamide phosphate + ADP + Phosphate + H+  (cytosol)
   Genes: fig|388739.3.peg.1187

16. Adenosyl cobinamide phosphate guanyltransferase (rxn03537_c0), EC 2.7.7.62
   GTP + Adenosyl cobinamide phosphate -> Adenosylcobinamide-GDP + PPi + H+  (cytosol)
   Genes: fig|388739.3.peg.2268

17. (S)-4-Amino-5-oxopentanoate 4,5-aminomutase (rxn01629_c0), EC 5.4.3.8
   5-Aminolevulinate <-> L-Glutamate1-semialdehyde  (cytosol)
   Genes: fig|388739.3.peg.311 or fig|388739.3.peg.312

18. S-Adenosyl-L-methionine:1-precorrin-6Y C5,15-methyltransferase (C-12-decarboxylating) (rxn03491_c0), EC 2.1.1.132
   Precorrin 6B + 2 S-Adenosyl-L-methionine -> Precorrin 8 + CO2 + 2 S-Adenosyl-homocysteine + 2 H+  (cytosol)
   Genes: fig|388739.3.peg.1963

19. Precorrin 8X 11,12-methylmutase (rxn03512_c0), EC 5.4.1.2, 5.4.99.61
   3 H+ + Precorrin 8 <-> Hydrogenobyrinate  (cytosol)
   Genes: fig|388739.3.peg.1959

20. rxn06887 (rxn06887_c0), EC 6.3.5.9
   Hydrogenobyrinate + 2 H2O + 2 ATP + 2 L-Glutamine -> Hydrogenobyrinate diamide + 2 ADP + 2 Phosphate + 2 L-Glutamate + 2 H+  (cytosol)
   Genes: fig|388739.3.peg.1966

21. L-Glutamate:tRNA(Glu) ligase (AMP-forming) (rxn06937_c0), EC 6.1.1.17, 6.1.1.24
   tRNA-Glu + ATP + L-Glutamate -> L-Glutamyl-tRNA-Glu + PPi + AMP + H+  (cytosol)
   Genes: fig|388739.3.peg.2845 or fig|388739.3.peg.1063 or fig|388739.3.peg.1064

22. hydrogenobyrinic-acid-a,c-diamide:cobalt cobalt-ligase (ADP-forming) (rxn03542_c0), EC 6.6.1.2
   Co2+ + H2O + ATP + Hydrogenobyrinate diamide -> Cob(II)yrinate diamide + ADP + Phosphate + 2 H+  (cytosol)
   Genes: fig|388739.3.peg.1957 or fig|388739.3.peg.3415 or fig|388739.3.peg.3413 or fig|388739.3.peg.190

23. ATP:cobinamide Cobeta-adenosyltransferase (rxn05029_c0), EC 2.5.1.17
   Cobinamide + ATP + H+ -> Triphosphate + Adenosyl cobinamide  (cytosol)
   Genes: fig|388739.3.peg.1954 or fig|388739.3.peg.2811

24. Adenosyl cobinamide kinase (rxn03536_c0), EC 2.7.1.156
   Adenosyl cobinamide + ATP -> ADP + H+ + Adenosyl cobinamide phosphate  (cytosol)
   Genes: fig|388739.3.peg.2268

25. rxn04413 (rxn04413_c0), EC 2.7.1.156
   GTP + Adenosyl cobinamide -> GDP + H+ + Adenosyl cobinamide phosphate  (cytosol)
   Genes: fig|388739.3.peg.2268

26. ATP:cob(I)alamin Co-beta-adenosyltransferase (rxn01084_c0), EC 2.5.1.17
   Cbl + ATP -> Calomide + Triphosphate  (cytosol)
   Genes: fig|388739.3.peg.1954 or fig|388739.3.peg.2811

27. Nicotinate-nucleotide:dimethylbenzimidazole phospho-D-ribosyltransferase (rxn02897_c0), EC 2.4.2.21
   Dimethylbenzimidazole + Nicotinate ribonucleotide <-> alpha-Ribazole 5'-phosphate + H+ + Niacin  (cytosol)
   Genes: fig|388739.3.peg.1842

28. adenosylcobyric acid:(R)-1-aminopropan-2-ol ligase (ADP-forming) (rxn05054_c0), EC 6.3.1.10
   1-Aminopropan-2-ol + ATP + Adenosylcobyric acid -> ADP + Phosphate + H+ + Adenosyl cobinamide  (cytosol)
   Genes: fig|388739.3.peg.1187

29. protoheme ferro-lyase (protoporphyrin-forming) (rxn00224_c0), EC 4.99.1.1
   Protoporphyrin + Fe2+ <-> Heme + 2 H+  (cytosol)
   Genes: fig|388739.3.peg.1598

30. protoheme IX farnesyltransferase (rxn05120_c0), EC 2.5.1.-
   Heme + Farnesyldiphosphate + H2O -> hemeO + PPi + H+  (cytosol)
   Genes: fig|388739.3.peg.443

Genes: fig|388739.3.peg.1968, fig|388739.3.peg.3723, fig|388739.3.peg.1187, fig|388739.3.peg.1960, fig|388739.3.peg.3724, fig|388739.3.peg.1680, fig|388739.3.peg.1954, fig|388739.3.peg.2811, fig|388739.3.peg.1966, fig|388739.3.peg.2845, fig|388739.3.peg.1063, fig|388739.3.peg.1064, fig|388739.3.peg.443, fig|388739.3.peg.867, fig|388739.3.peg.1186, fig|388739.3.peg.2268, fig|388739.3.peg.311, fig|388739.3.peg.312, fig|388739.3.peg.2657, fig|388739.3.peg.2929, fig|388739.3.peg.1963, fig|388739.3.peg.1957, fig|388739.3.peg.3415, fig|388739.3.peg.3413, fig|388739.3.peg.190, fig|388739.3.peg.1965, fig|388739.3.peg.1961, fig|388739.3.peg.1958, fig|388739.3.peg.1842, fig|388739.3.peg.1959, fig|388739.3.peg.1962, fig|388739.3.peg.1598